Pyrimidine biosynthesis in Opitutus terrae PB90-1

Genome GCF_000019965.1 (Verrucomicrobiota); 9 of 10 orthologous groups present.

- PyrB, Asparta (COG0540; Hte carbamoyltransferase, catalytic subunit): OTER_RS12725 (WP_012375329.1, 314 aa)
- AllB, Dihydroorotase (COG0044; EC 3.5.2.3): OTER_RS12720 (WP_012375328.1, 429 aa)
- PyrD, Dihydroorotate dehydrogenase (COG0167; EC 1.3.5.2): OTER_RS03045 (WP_012373434.1, 332 aa), OTER_RS12610 (WP_012375307.1, 352 aa)
- PyrE, Orotate phosphoribosyltransferase (COG0461; EC 2.4.2.10): OTER_RS11845 (WP_012375158.1, 189 aa)
- PyrF, Orotidine-5'-phosphate decarboxylase (COG0284; EC 4.1.1.23): OTER_RS12370 (WP_012375258.1, 230 aa)
- Adk, Adenylate kinase (COG0563; EC 2.7.4.3): OTER_RS08320 (WP_012374463.1, 410 aa), OTER_RS09450 (WP_012374683.1, 389 aa)
- PyrH, Uridylate kinase (COG0528; EC 2.7.4.22): OTER_RS20965 (WP_012376953.1, 247 aa)
- Ndk, Nucleoside diphosphate kinase (COG0105; EC 2.7.4.6): OTER_RS13520 (WP_012375483.1, 138 aa)
- PyrG, CTP synthase (UTP-ammonia lyase) (COG0504; EC 6.3.4.2): OTER_RS00270 (WP_012372881.1, 554 aa), OTER_RS08005 (WP_012374402.1, 232 aa)
Not found in this genome: PyrC (COG0418)
